Pathway: Valine, leucine and isoleucine biosynthesis - Cohnella candida
KEGG pathway coh00290
Organism: Cohnella candida (Prokaryotes > Bacteria > Bacilli > Cohnella)
Derived from the reference map by orthology, which does not show that the pathway is active here.
Class: Metabolism > Amino acid metabolism

Valine/isoleucine biosynthesis, pyruvate => valine / 2-oxobutanoate => isoleucine (module M00019, complete in this genome):
1) Pyruvate => (S)-2-Acetolactate. (S)-2-Acetolactate + CO2 <=> 2 Pyruvate (R00226, EC 2.2.1.6). Catalysed by acetolactate synthase I/II/III large subunit: ilvB (EAV92_14220), ilvB (EAV92_16960); acetolactate synthase I/III small subunit: ilvN (EAV92_14215), ilvN (EAV92_16965).
2) (S)-2-Acetolactate <=> 3-Hydroxy-3-methyl-2-oxobutanoic acid (R05071, EC 1.1.1.86). Catalysed by ketol-acid reductoisomerase: ilvC (EAV92_14210).
3) 3-Hydroxy-3-methyl-2-oxobutanoic acid <=> (R)-2,3-Dihydroxy-3-methylbutanoate. (R)-2,3-Dihydroxy-3-methylbutanoate + NADP+ <=> 3-Hydroxy-3-methyl-2-oxobutanoic acid + NADPH + H+ (R04440, EC 1.1.1.86). Catalysed by ketol-acid reductoisomerase: ilvC.
Alternative to steps 2-3: (S)-2-Acetolactate => (R)-2,3-Dihydroxy-3-methylbutanoate. (R)-2,3-Dihydroxy-3-methylbutanoate + NADP+ <=> (S)-2-Acetolactate + NADPH + H+ (R04439, EC 1.1.1.86). Catalysed by ketol-acid reductoisomerase: ilvC.
4) (R)-2,3-Dihydroxy-3-methylbutanoate => 3-Methyl-2-oxobutanoic acid. (R)-2,3-Dihydroxy-3-methylbutanoate <=> 3-Methyl-2-oxobutanoic acid + H2O (R04441, EC 4.2.1.9). Catalysed by dihydroxy-acid dehydratase: ilvD (EAV92_03300).
5) 3-Methyl-2-oxobutanoic acid => L-Valine. L-Valine + 2-Oxoglutarate <=> 3-Methyl-2-oxobutanoic acid + L-Glutamate (R01214, EC 2.6.1.42). Catalysed by branched-chain amino acid aminotransferase: ilvE (EAV92_11815).
6) New starting compound: 2-Oxobutanoate => (S)-2-Aceto-2-hydroxybutanoate. Pyruvate + 2-Oxobutanoate <=> (S)-2-Aceto-2-hydroxybutanoate + CO2 (R08648, EC 2.2.1.6). Catalysed by acetolactate synthase I/II/III large subunit: ilvB; acetolactate synthase I/III small subunit: ilvN.
7) (S)-2-Aceto-2-hydroxybutanoate <=> (R)-3-Hydroxy-3-methyl-2-oxopentanoate (R05069, EC 1.1.1.86). Catalysed by ketol-acid reductoisomerase: ilvC.
8) (R)-3-Hydroxy-3-methyl-2-oxopentanoate <=> (R)-2,3-Dihydroxy-3-methylpentanoate. (R)-2,3-Dihydroxy-3-methylpentanoate + NADP+ <=> (R)-3-Hydroxy-3-methyl-2-oxopentanoate + NADPH + H+ (R05068, EC 1.1.1.86). Catalysed by ketol-acid reductoisomerase: ilvC.
9) (R)-2,3-Dihydroxy-3-methylpentanoate => (S)-3-Methyl-2-oxopentanoic acid. (R)-2,3-Dihydroxy-3-methylpentanoate <=> (S)-3-Methyl-2-oxopentanoic acid + H2O (R05070, EC 4.2.1.9). Catalysed by dihydroxy-acid dehydratase: ilvD.
10) (S)-3-Methyl-2-oxopentanoic acid => L-Isoleucine. L-Isoleucine + 2-Oxoglutarate <=> (S)-3-Methyl-2-oxopentanoic acid + L-Glutamate (R02199, EC 2.6.1.42). Catalysed by branched-chain amino acid aminotransferase: ilvE.

Leucine biosynthesis, 2-oxoisovalerate => 2-oxoisocaproate (module M00432, complete in this genome):
1) 3-Methyl-2-oxobutanoic acid + Acetyl-CoA => alpha-Isopropylmalate. alpha-Isopropylmalate + CoA <=> Acetyl-CoA + 3-Methyl-2-oxobutanoic acid + H2O (R01213, EC 2.3.3.13). Catalysed by 2-isopropylmalate synthase: EAV92_11460, EAV92_14205, EAV92_15100.
2) alpha-Isopropylmalate <=> (2R,3S)-3-Isopropylmalate. alpha-Isopropylmalate <=> 2-Isopropylmaleate + H2O (R03968, EC 4.2.1.33). Catalysed by 3-isopropylmalate/(R)-2-methylmalate dehydratase large subunit: leuC (EAV92_08810); 3-isopropylmalate/(R)-2-methylmalate dehydratase small subunit: leuD (EAV92_08805). Then: (2R,3S)-3-Isopropylmalate <=> 2-Isopropylmaleate + H2O (R04001, EC 4.2.1.33). Catalysed by 3-isopropylmalate/(R)-2-methylmalate dehydratase large subunit: leuC; 3-isopropylmalate/(R)-2-methylmalate dehydratase small subunit: leuD.
3) (2R,3S)-3-Isopropylmalate => 4-Methyl-2-oxopentanoate. (2R,3S)-3-Isopropylmalate + NAD+ <=> (2S)-2-Isopropyl-3-oxosuccinate + NADH + H+ (R04426, EC 1.1.1.85). Catalysed by 3-isopropylmalate dehydrogenase: leuB (EAV92_14185). Then: 4-Methyl-2-oxopentanoate + CO2 <=> (2S)-2-Isopropyl-3-oxosuccinate (R01652). Non-enzymatic.

Isoleucine biosynthesis, pyruvate => 2-oxobutanoate (module M00535, partly present):
1) Pyruvate => (R)-2-Methylmalate. Reaction R07399. No gene is listed for this step.
2) (R)-2-Methylmalate => 2-Methylmaleate. (R)-2-Methylmalate <=> 2-Methylmaleate + H2O (R03896, EC 4.2.1.35). Catalysed by 3-isopropylmalate/(R)-2-methylmalate dehydratase large subunit: leuC; 3-isopropylmalate/(R)-2-methylmalate dehydratase small subunit: leuD.
3) 2-Methylmaleate => D-erythro-3-Methylmalate. 2-Methylmaleate + H2O <=> D-erythro-3-Methylmalate (R03898, EC 4.2.1.35). Catalysed by 3-isopropylmalate/(R)-2-methylmalate dehydratase large subunit: leuC; 3-isopropylmalate/(R)-2-methylmalate dehydratase small subunit: leuD.
4) D-erythro-3-Methylmalate => 2-Oxobutanoate. 2-Oxobutanoate + CO2 + NADH + H+ <=> D-erythro-3-Methylmalate + NAD+ (R00994, EC 1.1.1.85). Catalysed by 3-isopropylmalate dehydrogenase: leuB.

Further reactions:
L-Threonine => 2-Oxobutanoate. L-Threonine <=> 2-Oxobutanoate + Ammonia (R00996, EC 4.3.1.19). Catalysed by threonine dehydratase: ilvA (EAV92_22525).
L-Leucine <=> 4-Methyl-2-oxopentanoate. L-Leucine + 2-Oxoglutarate <=> 4-Methyl-2-oxopentanoate + L-Glutamate (R01090, EC 2.6.1.42). Catalysed by branched-chain amino acid aminotransferase: ilvE.

Compounds on the reference map, across all species:
Pyruvate; Acetyl-CoA; 2-Oxobutanoate; L-Leucine; 3-Methyl-2-oxobutanoic acid; L-Valine; L-Threonine; 4-Methyl-2-oxopentanoate; L-Isoleucine; (S)-3-Methyl-2-oxopentanoic acid; 2-Methylmaleate; alpha-Isopropylmalate; (R)-2-Methylmalate; 2-Isopropylmaleate; 3-Hydroxy-3-methyl-2-oxobutanoic acid; (2S)-2-Isopropyl-3-oxosuccinate; (R)-2,3-Dihydroxy-3-methylbutanoate; (2R,3S)-3-Isopropylmalate; (S)-2-Aceto-2-hydroxybutanoate; (R)-2,3-Dihydroxy-3-methylpentanoate; (S)-2-Acetolactate; D-erythro-3-Methylmalate; (R)-3-Hydroxy-3-methyl-2-oxopentanoate

Modules complete in this genome:
Valine/isoleucine biosynthesis, pyruvate => valine / 2-oxobutanoate => isoleucine (M00019)
Isoleucine biosynthesis, threonine => 2-oxobutanoate => isoleucine (M00570)
Leucine biosynthesis, 2-oxoisovalerate => 2-oxoisocaproate (M00432)

Related pathways:
Glycine, serine and threonine metabolism; Valine, leucine and isoleucine degradation; Pyruvate metabolism
